Photosystem II in Nostoc punctiforme PCC 73102 ATCC 29133

Genome GCF_000020025.1 (Cyanobacteriota); 24 of 26 orthologous groups present.

- PsbA, Photosystem II reaction center D1, PsbA (COG5716): NPUN_RS05210 (WP_012407775.1, 368 aa), NPUN_RS11420 (WP_012408859.1, 360 aa), NPUN_RS18380 (WP_012409998.1, 351 aa), NPUN_RS27600 (WP_012411708.1, 360 aa)
- PsbB, Photosystem II reaction center chlorophyll a-binding protein CP47, PsbB (COG5717): NPUN_RS12405 (WP_012409026.1, 509 aa)
- PsbC, Photosystem II reaction center chlorophyll a-binding protein CP43, PsbC (COG5718): NPUN_RS18375 (WP_012409997.1, 463 aa)
- PsbE, Photosystem II cytochrome b559 alpha subunit, PsbE (COG5720): NPUN_RS28085 (WP_012411800.1, 82 aa)
- PsbF, Photosystem II cytochrome b559 beta chain, PsbF (COG5721): NPUN_RS28090 (WP_012411801.1, 45 aa)
- PsbH, Photosystem II reaction center 10 kDa phosphoprotein, PsbH (COG5722): NPUN_RS21790 (WP_012410655.1, 67 aa)
- PsbI, Photosystem II reaction center protein I, PsbI, oxygen-evolving center (COG5723): NPUN_RS25880 (WP_041566417.1, 38 aa)
- PsbJ, Photosystem II reaction center protein J, PsbJ (COG5724): NPUN_RS39515 (WP_012411803.1, 39 aa)
- PsbL, Photosystem II reaction center protein L, PsbL (COG5726): NPUN_RS39510 (WP_012411802.1, 40 aa)
- PsbM, Photosystem II reaction center protein M, PsbM (COG5727): NPUN_RS38490 (WP_012407089.1, 38 aa)
- PsbN, Photosystem II reaction center protein N, PsbN (COG5728): NPUN_RS39330 (WP_012410654.1, 43 aa)
- PsbO, Photosystem II reaction center Mn-stabilizing protein, PsbO (COG5729): NPUN_RS24305 (WP_012411115.1, 277 aa)
- PsbP, Photosystem II reaction center protein P, PsbP (COG5730): NPUN_RS27920 (WP_012411767.1, 181 aa)
- PsbT, Photosystem II reaction center protein T, PsbT/Ycf8 (COG5731): NPUN_RS38935 (WP_012409025.1, 35 aa)
- PsbW, Photosystem II reaction center protein W, PsbW/Psb28/Ycf79 (COG5732): NPUN_RS19920 (WP_012410292.1, 113 aa)
- PsbX, Photosystem II reaction center protein X, PsbX (COG5733): NPUN_RS39580 (WP_012412183.1, 39 aa)
- PsbY, Photosystem II reaction center protein Y, PsbY (COG5734): NPUN_RS25295 (WP_012411301.1, 41 aa)
- PsbZ, Photosystem II reaction center protein Z, PsbZ/Ycf9 (COG5735): NPUN_RS01465 (WP_012407095.1, 62 aa)
- Psb27, Photosystem II reaction center 11 kD protein, Psb27 (COG5736): NPUN_RS31500 (WP_012412424.1, 134 aa)
- PsbU, Photosystem II 12 kDa extrinsic protein PsbU (COG5737): NPUN_RS22780 (WP_012410836.1, 142 aa)
- PsbV, Photosystem II cytochrome c550, PsbV (COG5738): NPUN_RS14200 (WP_012409316.1, 163 aa)
- PsbQ, Photosystem II oxygen-evolving enhancer PsbQ/CyanoQ (COG5739): NPUN_RS26515 (WP_012411520.1, 151 aa)
- THF1, Photosystem II biogenesis protein Psb29 (thylakoid formation protein THF1) (COG5740): NPUN_RS26160 (WP_012411456.1, 235 aa)
- Ycf12, Photosystem II subunit Psb30 (=Ycf12) (COG5741): NPUN_RS24010 (WP_012411063.1, 47 aa)
Not found in this genome: PsbD (COG5719), PsbK (COG5725)
